# Klebsiella pneumoniae NU-CRE047

Carbohydrate-active enzymes of this genome, by CAZy family (locus or protein name [GenBank protein]).
Taxonomy ID: 573
Lineage: cellular organisms; Bacteria; Pseudomonadati; Pseudomonadota; Gammaproteobacteria; Enterobacterales; Enterobacteriaceae; Klebsiella; complex; Klebsiella pneumoniae
Glycoside Hydrolases (GH) in 74 proteins; GlycosylTransferases (GT) in 39 proteins; Polysaccharide Lyases (PL) in 1 proteins; Carbohydrate Esterases (CE) in 5 proteins; Carbohydrate-Binding Modules (CBM) in 13 proteins

GH1
  CWQ24_05825 [AUA49759.1]
  CWQ24_08810 [AUA50306.1]
  CWQ24_19035 [AUA52161.1]
  CWQ24_05915 [AUA49776.1]
  CWQ24_07510 [AUA50070.1]
  CWQ24_04945 [AUA49589.1]
  CWQ24_12770 [AUA50995.1]
  CWQ24_04530 [AUA49511.1]
GH2
  CWQ24_28180 (LacZ) [AUA54025.1]
  CWQ24_14620 (LacZ) [AUA51341.1]
GH3
  CWQ24_08845 [AUA50312.1]
  CWQ24_17160 [AUA51821.1]
GH4
  CWQ24_25140 [AUA53979.1]
  CWQ24_25865 [AUA53384.1]
  CWQ24_00105 [AUA48690.1]
  CWQ24_14180 [AUA51259.1]
  CWQ24_16105 [AUA51620.1]
  CWQ24_00490 [AUA48762.1]
  CWQ24_16490 [AUA51694.1]
GH5+CBM35
  CWQ24_05820 [AUA49758.1]
GH8
  CWQ24_01190 [AUA48886.1]
  CWQ24_01230 [AUA48893.1]
GH13
  CWQ24_25130 (TreC) [AUA53249.1]
  CWQ24_00920 [AUA48839.1]
  CWQ24_13420 [AUA51120.1]
  CWQ24_10305 [AUA50553.1]
GH18
  CWQ24_16705 [AUA51735.1]
GH19
  CWQ24_07445 [AUA50057.1]
GH23
  CWQ24_24045 [AUA53968.1]
  CWQ24_26185 [AUA53444.1]
  CWQ24_04190 [AUA49444.1]
  CWQ24_06940 [AUA49961.1]
  CWQ24_15790 [AUA51559.1]
  CWQ24_10935 [AUA50666.1]
  CWQ24_17760 [AUA51927.1]
GH23+CBM50+CBM50
  CWQ24_22775 [AUA52833.1]
GH24
  CWQ24_21220 [AUA52548.1]
  CWQ24_17725 [AUA51920.1]
  CWQ24_06515 [AUA49883.1]
  CWQ24_18740 [AUA52105.1]
  CWQ24_15895 [AUA51579.1]
GH31
  CWQ24_19005 [AUA52155.1]
  CWQ24_00480 [AUA48760.1]
GH32
  CWQ24_04885 [AUA53789.1]
  CWQ24_20865 [AUA52484.1]
GH33
  CWQ24_14505 [AUA51319.1]
GH36
  CWQ24_27505 [AUA53668.1]
GH37
  CWQ24_01300 (TreF) [AUA48906.1]
  CWQ24_10945 (TreA) [AUA50668.1]
GH42
  CWQ24_21660 [AUA52627.1]
GH43
  CWQ24_23370 [AUA52935.1]
GH43+CBM91
  CWQ24_24755 [AUA53183.1]
  CWQ24_03760 [AUA49367.1]
GH53
  CWQ24_21665 [AUA52628.1]
GH77
  CWQ24_01745 [AUA48992.1]
GH78
  CWQ24_13145 [AUA51067.1]
GH102
  CWQ24_05320 [AUA49661.1]
GH103
  CWQ24_06000 [AUA49793.1]
GH105
  CWQ24_10470 [AUA50583.1]
GH186
  CWQ24_17380 (MdoG) [AUA51861.1]
  CWQ24_12860 (MdoD) [AUA51013.1]
GHnc
  CWQ24_29055 [AUA54158.1]
  CWQ24_31025 [AUA54498.1]
  CWQ24_30290 [AUA54389.1]
  CWQ24_29745 [AUA54364.1]
  CWQ24_00930 [AUA48840.1]
  CWQ24_09955 [AUA50490.1]
  CWQ24_03940 [AUA49398.1]
  CWQ24_17205 [AUA53894.1]
GT2
  CWQ24_25810 (PgaC) [AUA53374.1]
  CWQ24_00715 [AUA48800.1]
  CWQ24_09155 [AUA50365.1]
  CWQ24_00725 [AUA48802.1]
  CWQ24_17375 [AUA51860.1]
  CWQ24_09275 [AUA50379.1]
  CWQ24_01170 (BcsA) [AUA48882.1]
  CWQ24_01220 (BcsA) [AUA48892.1]
  CWQ24_09255 [AUA50378.1]
  CWQ24_01420 [AUA48928.1]
  CWQ24_00790 [AUA48813.1]
GT4
  CWQ24_00735 [AUA48804.1]
  CWQ24_00730 [AUA48803.1]
GT5
  CWQ24_01690 [AUA48981.1]
GT9
  CWQ24_00750 (fragment) [AUA53762.1]
  CWQ24_16815 [AUA51756.1]
  CWQ24_00770 [AUA48809.1]
  CWQ24_00765 [AUA48808.1]
  CWQ24_00740 (RfaQ) [AUA48805.1]
GT19
  CWQ24_22935 [AUA52854.1]
GT20
  CWQ24_10455 [AUA50580.1]
GT26
  CWQ24_27005 [AUA53580.1]
GT28
  CWQ24_23470 (MurG) [AUA52955.1]
GT30
  CWQ24_00720 [AUA48801.1]
GT35
  CWQ24_01695 [AUA48982.1]
  CWQ24_01740 [AUA48991.1]
GT51
  CWQ24_23095 (MrcB) [AUA52884.1]
  CWQ24_01840 [AUA49009.1]
  CWQ24_02730 [AUA49172.1]
  CWQ24_07110 [AUA49993.1]
GT56
  CWQ24_27015 [AUA53582.1]
GT73
  CWQ24_00760 [AUA48807.1]
GT83
  CWQ24_01435 [AUA48931.1]
GT111+GT8
  CWQ24_09245 [AUA50376.1]
GT119
  CWQ24_23475 [AUA52956.1]
  CWQ24_20000 [AUA52323.1]
GT120
  CWQ24_27010 [AUA53581.1]
GT121
  CWQ24_00755 [AUA53763.1]
PL22
  CWQ24_04860 [AUA49573.1]
CE4
  CWQ24_13675 [AUA51169.1]
CE4+GH153
  CWQ24_25805 (PgaB) [AUA53982.1]
CE8
  CWQ24_19370 [AUA52225.1]
CE9
  CWQ24_19830 [AUA52299.1]
CE11
  CWQ24_23440 (LpxC) [AUA52949.1]
CBM34+GH13
  CWQ24_22110 [AUA52714.1]
CBM41+CBM48+GH13
  CWQ24_23115 [AUA52887.1]
CBM48+GH13
  CWQ24_01675 [AUA48978.1]
  CWQ24_01680 [AUA48979.1]
CBM50
  CWQ24_05635 [AUA49722.1]
  CWQ24_04605 [AUA49526.1]
  CWQ24_13965 [AUA51221.1]
  CWQ24_10560 [AUA50601.1]